Glutathione biosynthesis in Rhodoplanes elegans

Class: Sulfur metabolism. Proteins placed by automatic annotation (unreviewed entries).

Sub-pathway: glutathione from L-cysteine and L-glutamate
Step 2 of 2: glutathione synthase (EC 6.3.2.3). Genes: gshB (CH338_12715, A0A327KI75)
  gamma-L-glutamyl-L-cysteine + glycine + ATP = glutathione + ADP + phosphate + H(+) [RHEA:13557]
